Thiamine diphosphate biosynthesis in Elysia chlorotica

Class: Cofactor biosynthesis. Proteins placed by automatic annotation (unreviewed entries).

Sub-pathway: thiamine diphosphate from thiamine
Step 1 of 1: thiamine diphosphokinase (EC 2.7.6.2). Genes: EGW08_014351 (A0A3S1BY32)
  thiamine + ATP = thiamine diphosphate + AMP + H(+) [RHEA:11576]
